(S)-allantoin degradation in Paramesorhizobium leguminum

Class: Nitrogen metabolism. Proteins placed by automatic annotation (unreviewed entries).

Sub-pathway: (S)-ureidoglycolate from allantoate (aminidohydrolase route)
Step 1 of 1: allantoicase (EC 3.5.3.4). Genes: alc (C7477_11448, A0A318T388)
  allantoate + H2O = (S)-ureidoglycolate + urea [RHEA:11016]

Not placed at a step:
Member: ureidoglycolate lyase (EC 4.3.2.3). Genes: allA (C7477_11447, A0A318T0S0)
  (S)-ureidoglycolate = urea + glyoxylate [RHEA:11304]
